Selenocysteinyl-tRNA(Sec) biosynthesis in Limoniibacter endophyticus

Class: Aminoacyl-tRNA biosynthesis. Proteins placed by automatic annotation (unreviewed entries).

Sub-pathway: L-seryl-tRNA(Sec) from L-serine and tRNA(Sec)
Step 1 of 1: serine--tRNA ligase (EC 6.1.1.11). Genes: serS (GCM10010136_04100, A0A8J3DFZ0)
  tRNA(Ser) + L-serine + ATP = L-seryl-tRNA(Ser) + AMP + diphosphate + H(+) [RHEA:12292]
  tRNA(Sec) + L-serine + ATP = L-seryl-tRNA(Sec) + AMP + diphosphate + H(+) [RHEA:42580]
